Pathway: Arginine biosynthesis - Prevotella herbatica
KEGG pathway pher00220
Organism: Prevotella herbatica (Prokaryotes > Bacteria > Bacteroidota > Prevotella)
Genes are placed on KEGG's reference pathway by orthology. The organism may not use every step.
Class: Metabolism > Amino acid metabolism

Arginine biosynthesis, glutamate => acetylcitrulline => arginine (module M00845, partly present)
1. L-Glutamate => N-Acetyl-L-glutamate. Reaction R00259. No gene is listed for this step.
2. N-Acetyl-L-glutamate => N-Acetyl-L-glutamate 5-phosphate. ATP + N-Acetyl-L-glutamate <=> ADP + N-Acetyl-L-glutamate 5-phosphate (R02649, EC 2.7.2.8). Catalysed by acetylglutamate kinase: argB (prwr041_12330).
3. N-Acetyl-L-glutamate 5-phosphate => N-Acetyl-L-glutamate 5-semialdehyde. N-Acetyl-L-glutamate 5-semialdehyde + Orthophosphate + NADP+ <=> N-Acetyl-L-glutamate 5-phosphate + NADPH + H+ (R03443, EC 1.2.1.38). Catalysed by N-acetyl-gamma-glutamyl-phosphate reductase: argC (prwr041_14360).
4. N-Acetyl-L-glutamate 5-semialdehyde => N-Acetylornithine. N-Acetylornithine + 2-Oxoglutarate <=> N-Acetyl-L-glutamate 5-semialdehyde + L-Glutamate (R02283, EC 2.6.1.11). Catalysed by acetylornithine/N-succinyldiaminopimelate aminotransferase: prwr041_14350.
5. N-Acetylornithine + Carbamoyl phosphate => N-Acetyl-L-citrulline. Reaction R07245. No gene is listed for this step.
6. N-Acetyl-L-citrulline => L-Citrulline. N-Acetyl-L-citrulline + H2O <=> Acetate + L-Citrulline (R09107, EC 3.5.1.16). Catalysed by acetylornithine deacetylase: prwr041_13940.
7. L-Citrulline + L-Aspartate => N-(L-Arginino)succinate. ATP + L-Citrulline + L-Aspartate <=> AMP + Diphosphate + N-(L-Arginino)succinate (R01954, EC 6.3.4.5). Catalysed by argininosuccinate synthase: prwr041_14380.
8. N-(L-Arginino)succinate => L-Arginine + Fumarate. N-(L-Arginino)succinate <=> Fumarate + L-Arginine (R01086, EC 4.3.2.1). Catalysed by argininosuccinate lyase: argH (prwr041_10800).

Ornithine-ammonia cycle (module M00978, partly present)
1. Ammonia => L-Glutamine. ATP + L-Glutamate + Ammonia <=> ADP + Orthophosphate + L-Glutamine (R00253, EC 6.3.1.2). Catalysed by glutamine synthetase: prwr041_09040, prwr041_15060.
2. L-Glutamine => Carbamoyl phosphate. 2 ATP + L-Glutamine + HCO3- + H2O <=> 2 ADP + Orthophosphate + L-Glutamate + Carbamoyl phosphate (R00575, EC 6.3.5.5). Catalysed by carbamoyl-phosphate synthase large subunit: prwr041_00780; carbamoyl-phosphate synthase small subunit: carA (prwr041_00790).
3. Carbamoyl phosphate => L-Citrulline. Reaction R01398. No gene is listed for this step.
4. L-Citrulline => N-(L-Arginino)succinate. Reaction R01954 (prwr041_14380), as in step 7 of module M00845.
5. N-(L-Arginino)succinate => L-Arginine. Reaction R01086 (argH), as in step 8 of module M00845.
6. L-Arginine => CO2 + Ammonia. Reaction R13308. No gene is listed for this step.

Further reactions
  N-Acetylornithine => L-Ornithine. N-Acetylornithine + H2O <=> Acetate + L-Ornithine (R00669, EC 3.5.1.16). Catalysed by acetylornithine deacetylase: prwr041_13940.
  L-Glutamate <=> Ammonia. L-Glutamate + NADP+ + H2O <=> 2-Oxoglutarate + Ammonia + NADPH + H+ (R00248, EC 1.4.1.4). Catalysed by glutamate dehydrogenase (NADP+): prwr041_20970.
  L-Glutamine => Ammonia. L-Glutamine + H2O <=> L-Glutamate + Ammonia (R00256, EC 6.3.5.5). Catalysed by carbamoyl-phosphate synthase large subunit: prwr041_00780; carbamoyl-phosphate synthase small subunit: carA.
  2-Oxoglutarate => L-Glutamate. L-Aspartate + 2-Oxoglutarate <=> Oxaloacetate + L-Glutamate (R00355, EC 2.6.1.1). Catalysed by aspartate aminotransferase: prwr041_16020, prwr041_23550.
